Clusters of the STRING functional association network
Organism: Lysobacter enzymogenes

Mostly uncharacterized, incl. Rotamase, and DnaJ domain: GLE_0026, GLE_0147, gpmI, GLE_0865, GLE_1036, GLE_1186, GLE_1187, GLE_1209, GLE_1262, GLE_1598, GLE_1849, GLE_1958, GLE_1959, GLE_1960, GLE_1961, GLE_1962, GLE_1963, GLE_1964, GLE_1965, GLE_1968, GLE_2120, GLE_2288, GLE_2704, GLE_2705, cobB-2, GLE_3103, alaS, GLE_3485, GLE_3751, GLE_3908, surA, pdxA, ksgA, apaG, apaH, GLE_3916, GLE_3917, GLE_4318, GLE_4738, GLE_4739, GLE_4740, GLE_5073, GLE_5166, GLE_5174, GLE_5175, GLE_5176, GLE_5422
Mixed, incl. Rotamase, and DnaJ domain: GLE_0026, GLE_0147, gpmI, GLE_0865, GLE_1036, GLE_1186, GLE_1187, GLE_1209, GLE_1262, GLE_1598, GLE_1849, GLE_1958, GLE_1959, GLE_1960, GLE_1961, GLE_1962, GLE_1963, GLE_1964, GLE_1965, GLE_1968, GLE_2120, GLE_2288, GLE_2704, GLE_2705, cobB-2, GLE_3103, alaS, GLE_3485, GLE_3751, GLE_3908, surA, pdxA, ksgA, apaG, apaH, GLE_3916, GLE_3917, GLE_4318, GLE_5073, GLE_5166, GLE_5422
Mixed, incl. Rotamase, and EF-hand domain: GLE_0026, GLE_0147, gpmI, GLE_0865, GLE_1036, GLE_1186, GLE_1187, GLE_1209, GLE_1262, GLE_1598, GLE_1849, GLE_2120, GLE_2288, GLE_2704, GLE_2705, cobB-2, GLE_3103, alaS, GLE_3485, GLE_3751, GLE_3908, surA, pdxA, ksgA, apaG, apaH, GLE_3916, GLE_3917, GLE_4318, GLE_5073, GLE_5166, GLE_5422
Mixed, incl. Adaptive Immune System, and EF-hand domain: GLE_0026, GLE_0147, gpmI, GLE_0865, GLE_1036, GLE_1186, GLE_1187, GLE_1209, GLE_1262, GLE_1598, GLE_1849, GLE_2120, GLE_2288, GLE_2704, GLE_2705, cobB-2, GLE_3103, alaS, GLE_3485, GLE_3751, GLE_3908, GLE_4318, GLE_5073, GLE_5166, GLE_5422
Rotamase, and EF hand: GLE_0026, GLE_0147, GLE_0865, GLE_1598, GLE_1849, GLE_2120, GLE_2704, GLE_2705, GLE_3751, GLE_5073, GLE_5166
Mixed, incl. EF hand, and ANK repeat: GLE_0026, GLE_0147, GLE_0865, GLE_1598, GLE_1849, GLE_5166
ER-Phagosome pathway: GLE_2120, GLE_2704, GLE_2705, GLE_3751, GLE_5073
Mixed, incl. Acetyltransferase complex, and Deacetylase activity: gpmI, GLE_1036, GLE_1209, GLE_1262, GLE_2288, cobB-2, GLE_3103, alaS, GLE_3485, GLE_3908, GLE_4318, GLE_5422
Mixed, incl. Acetyltransferase complex, and 2,3-bisphosphoglycerate-independent phosphoglycerate mutase activity: gpmI, GLE_1036, GLE_2288, GLE_3103, GLE_3485, GLE_4318
Mixed, incl. Peptide binding, and Aldehyde biosynthetic process: surA, pdxA, ksgA, apaG, apaH
DnaJ domain: GLE_1962, GLE_1963, GLE_1964, GLE_1965, GLE_1968
Citrate cycle (TCA cycle), and Glyoxylate and dicarboxylate metabolism: GLE_0070, gltB, aceB, aceA, putA, aceF, GLE_0677, gltA, cat2, gcvT, gcvH, pckA, prpB, prpC, GLE_1293, prpD, gor, gcvP, GLE_1654, proB, proA, GLE_1976, mutA, acnA, acnB, mqo, GLE_2691, fumC, sucA, sucB, lpdA, GLE_2864, GLE_2953, GLE_3003, sdhB, sdhA, sdhD, sdhC, GLE_3048, tkB, GLE_3067, GLE_3068, GLE_3180, mdh, sucD, sucC, glyA, glcF, pdhA, pdhB, GLE_4319, aceE, maeB, ppc, glnA, GLE_5200, icd
Mixed, incl. Oxidoreductase complex, and FAD/NAD(P)-binding domain: GLE_0070, gltB, putA, aceF, GLE_0677, gcvT, gcvH, GLE_1293, gor, gcvP, proB, proA, GLE_1976, mutA, GLE_2691, sucA, sucB, lpdA, GLE_2864, GLE_3003, GLE_3048, tkB, GLE_3067, GLE_3180, glyA, pdhA, pdhB, GLE_4319, aceE, glnA, GLE_5200
Mixed, incl. Lipoyl, and Oxidoreductase activity, acting on the aldehyde or oxo group of donors, disulfide as acceptor: aceF, GLE_0677, gcvT, gcvH, gor, gcvP, sucA, sucB, lpdA, GLE_3048, tkB, glyA, pdhA, pdhB, GLE_4319, aceE
2-oxo acid dehydrogenase, lipoyl-binding site, and Oxidoreductase activity, acting on the aldehyde or oxo group of donors, disulfide as acceptor: aceF, GLE_0677, gor, sucA, sucB, lpdA, tkB, pdhA, pdhB, GLE_4319, aceE
e3 binding domain, and Dehydrogenase, E1 component: aceF, lpdA, tkB, pdhA, pdhB, GLE_4319
Glycine catabolic process, and Glycine biosynthetic process: gcvT, gcvH, gcvP, GLE_3048, glyA
Mixed, incl. Glutamine family amino acid biosynthetic process, and Oxidoreductase activity, acting on the CH-NH2 group of donors, NAD or NADP as acceptor: GLE_0070, gltB, putA, GLE_1293, proB, proA, GLE_1976, mutA, GLE_2691, GLE_2864, GLE_3003, GLE_3067, GLE_3180, glnA, GLE_5200
Oxidoreductase activity, acting on the CH-NH2 group of donors, and B12 binding domain: GLE_0070, gltB, GLE_1976, mutA, GLE_2691, GLE_3003, glnA, GLE_5200
Tricarboxylic acid cycle, and ICL/PEPM domain: aceB, aceA, gltA, prpB, prpC, prpD, GLE_1654, acnA, acnB, mqo, fumC, GLE_2953, sdhB, sdhA, sdhD, sdhC, GLE_3068, mdh, sucD, sucC, glcF, maeB, icd
Tricarboxylic acid cycle: gltA, GLE_1654, acnA, acnB, mqo, fumC, sdhB, sdhA, sdhD, sdhC, GLE_3068, mdh, sucD, sucC, maeB, icd
Tricarboxylic acid cycle: mqo, fumC, sdhB, sdhA, sdhD, sdhC, GLE_3068, mdh, sucD, sucC, maeB
Succinate dehydrogenase activity, and CoA-ligase: sdhB, sdhA, sdhD, sdhC, sucD, sucC
Malate dehydrogenase activity, and Fumarate hydratase activity: mqo, fumC, GLE_3068, mdh, maeB
Aconitate hydratase activity, and Isocitrate/isopropylmalate dehydrogenase: gltA, GLE_1654, acnA, acnB, icd
Mixed, incl. Choline metabolic process, and AMP binding: acsA, GLE_0246, mmsA, GLE_0667, alkJ, prpE, GLE_1765, GLE_2672, GLE_2729, GLE_5006, GLE_5305
AMP binding, and beta-Alanine metabolism: acsA, mmsA, prpE, GLE_1765, GLE_2729
Mixed, incl. Acyl-CoA oxidase/dehydrogenase, middle domain superfamily, and Lipid oxidation: GLE_1096, fadJ, GLE_1850, mvaB, GLE_1950, GLE_1954, GLE_1967, GLE_1971, GLE_1974, rpfF, GLE_2692, fadB, GLE_2914, GLE_3055, GLE_3309, GLE_3552, GLE_4223, etfB, etfA, GLE_5043
Lipid oxidation, and Acyl-CoA dehydrogenase, N-terminal domain: GLE_1096, fadJ, mvaB, GLE_1950, GLE_1954, GLE_1967, GLE_1971, GLE_1974, rpfF, GLE_2692, fadB, GLE_2914, GLE_3055, GLE_3309, GLE_5043
Lipid oxidation: GLE_1096, fadJ, GLE_1971, fadB, GLE_2914, GLE_5043
methylcrotonoyl-CoA carboxylase complex, and HMGL-like: mvaB, GLE_1950, GLE_1954, GLE_1967, GLE_1974
Electron transfer flavoprotein domain, and Lycopene cyclase protein: GLE_1850, GLE_3552, GLE_4223, etfB, etfA
Pentose phosphate pathway, and Glycolysis: pfkA, rpiA, tktA, gapA, pgk, pyk, fba, rbsK-2, eno, tpiA, zwf, glk, pgl, pgi, glk-2, prs, GLE_4231, rpe, gnd, hexR, talA, glk-3, eda, edd, pgl-2, zwf-2, fbp
Glycolysis, and Pentose-phosphate shunt: pfkA, rpiA, tktA, gapA, pgk, pyk, fba, rbsK-2, eno, tpiA, pgi, prs, rpe, talA, fbp
Glycolysis, and Glucose metabolic process: pfkA, gapA, pgk, pyk, fba, eno, tpiA, pgi, talA, fbp
Glycolysis, and Schiff base: pfkA, fba, pgi, talA, fbp
Glycolysis: gapA, pgk, pyk, eno, tpiA
Pentose catabolic process, and Transketolase binding site: rpiA, tktA, rbsK-2, prs, rpe
Glucose 6-phosphate metabolic process, and Dehydratase family: zwf, glk, pgl, glk-2, GLE_4231, gnd, hexR, glk-3, eda, edd, pgl-2, zwf-2
Pentose-phosphate shunt: zwf, pgl, gnd, pgl-2, zwf-2
